MapMan bin: RNA biosynthesis > RNA polymerase II-dependent transcription > transcription initiation > TFIIh basal transcription factor complex > CAK kinase module > scaffolding component TFB3
Species: Helianthus annuus
Database: MapMan bin assignment (PLAZA 5.0)
Identifier: 15.3.3.5.2.3
Parent bin: RNA biosynthesis > RNA polymerase II-dependent transcription > transcription initiation > TFIIh basal transcription factor complex > CAK kinase module

Genes assigned to this bin (2):
- HanXRQChr09g0244521
- HanXRQChr03g0066031
